FoF1-type ATP synthase in Oecophyllibacter saccharovorans Ha5

Genome GCF_006542375.1 (Alphaproteobacteria); 9 of 12 orthologous groups present.

- AtpA, FoF1-type ATP synthase, alpha subunit (COG0056; EC 7.1.2.2): E3E11_RS04670 (WP_141451381.1, 510 aa)
- AtpD, FoF1-type ATP synthase, beta subunit (COG0055; EC 7.1.2.2): E3E11_RS04680 (WP_141451383.1, 500 aa)
- AtpG, FoF1-type ATP synthase, gamma subunit (COG0224; EC 7.1.2.2): E3E11_RS04675 (WP_141451382.1, 309 aa)
- AtpH, FoF1-type ATP synthase, delta subunit (COG0712; EC 7.1.2.2): E3E11_RS04665 (WP_141451380.1, 194 aa)
- AtpC, FoF1-type ATP synthase, epsilon subunit (COG0355; EC 7.1.2.2): E3E11_RS04685 (WP_141451384.1, 142 aa)
- AtpB, FoF1-type ATP synthase, membrane subunit a (COG0356; EC 7.1.2.2): E3E11_RS04215 (WP_141451315.1, 251 aa)
- AtpF, FoF1-type ATP synthase, membrane subunit b or b' (COG0711; EC 7.1.2.2): E3E11_RS04200 (WP_141451312.1, 168 aa), E3E11_RS04205 (WP_141451313.1, 187 aa)
- AtpE, FoF1-type ATP synthase, membrane subunit c/Archaeal/vacuolar-type H+-ATPase, subunit K (COG0636; EC 7.1.2.2): E3E11_RS04210 (WP_141451314.1, 74 aa)
- AtpZ, FoF1-type ATP synthase AtpZ/Atp1/AtpQ subunit, putative Ca2+/Mg2+ transporter (COG5336; EC 7.1.2.2): E3E11_RS04220 (WP_168189194.1, 121 aa)
Not found in this genome: AtpI (COG3312), Atp1 (COG5756), AtpR (COG5757)
